Protein modification > phosphorylation > TKL protein kinase superfamily > protein kinase (LRR-VII)
Schrenkiella parvula, MapMan bin assignment (PLAZA 5.0)

Identifier: 18.4.1.7
Parent bin: Protein modification > phosphorylation > TKL protein kinase superfamily

Genes assigned to this bin (9):
- Sp2g01650
- Sp2g10720
- Sp7g33930
- Sp1g11060
- Sp6g41130
- Sp5g06140
- Sp6g19830
- Sp5g30750
- Sp4g03170
